A KEGG organism pathway
Organism: Lolium rigidum (rigid ryegrass) (Eukaryotes > Plants > Monocots > Grass family)
Derived from the reference map by orthology, which does not show that the pathway is active here.

Reactions:
- trans-2,3-Dehydroacyl-CoA => Acyl-CoA. Acyl-CoA + NADP+ <=> trans-2,3-Dehydroacyl-CoA + NADPH + H+ (R07162, EC 1.3.1.38). Catalysed by mitochondrial enoyl-[acyl-carrier protein] reductase / trans-2-enoyl-CoA reductase: 124653129, 124653287, 124656488, 124657595.
- trans-Hex-2-enoyl-CoA => Hexanoyl-CoA. trans-Hex-2-enoyl-CoA + NADPH + H+ <=> Hexanoyl-CoA + NADP+ (R06985, EC 1.3.1.38). Catalysed by mitochondrial enoyl-[acyl-carrier protein] reductase / trans-2-enoyl-CoA reductase: 124653129, 124653287, 124656488, 124657595.
- trans-Oct-2-enoyl-CoA => Octanoyl-CoA. Octanoyl-CoA + NADP+ <=> trans-Oct-2-enoyl-CoA + NADPH + H+ (R03776, EC 1.3.1.38). Catalysed by mitochondrial enoyl-[acyl-carrier protein] reductase / trans-2-enoyl-CoA reductase: 124653129, 124653287, 124656488, 124657595.
- trans-Dec-2-enoyl-CoA => Decanoyl-CoA. Decanoyl-CoA + NADP+ <=> trans-Dec-2-enoyl-CoA + NADPH + H+ (R04753, EC 1.3.1.38). Catalysed by mitochondrial enoyl-[acyl-carrier protein] reductase / trans-2-enoyl-CoA reductase: 124653129, 124653287, 124656488, 124657595.
- 2-trans-Dodecenoyl-CoA => Lauroyl-CoA. Lauroyl-CoA + NADP+ <=> 2-trans-Dodecenoyl-CoA + NADPH + H+ (R03856, EC 1.3.1.38). Catalysed by mitochondrial enoyl-[acyl-carrier protein] reductase / trans-2-enoyl-CoA reductase: 124653129, 124653287, 124656488, 124657595.
- trans-Tetradec-2-enoyl-CoA => Tetradecanoyl-CoA. Tetradecanoyl-CoA + NADP+ <=> trans-Tetradec-2-enoyl-CoA + NADPH + H+ (R03989, EC 1.3.1.38). Catalysed by mitochondrial enoyl-[acyl-carrier protein] reductase / trans-2-enoyl-CoA reductase: 124653129, 124653287, 124656488, 124657595.
- trans-Hexadec-2-enoyl-CoA => Palmitoyl-CoA. Palmitoyl-CoA + NADP+ <=> trans-Hexadec-2-enoyl-CoA + NADPH + H+ (R01278, EC 1.3.1.38). Catalysed by mitochondrial enoyl-[acyl-carrier protein] reductase / trans-2-enoyl-CoA reductase: 124653129, 124653287, 124656488, 124657595.
- Palmitoyl-CoA => Hexadecanoic acid. Palmitoyl-CoA + H2O <=> CoA + Hexadecanoic acid (R01274, EC 3.1.2.2, 3.1.2.22). Catalysed by acyl-coenzyme A thioesterase 1/2/4: 124670792, 124676523; palmitoyl-protein thioesterase: 124701210, 124706268.
- Malonyl-CoA + Very-long-chain acyl-CoA => Very-long-chain 3-oxoacyl-CoA. Very-long-chain acyl-CoA + Malonyl-CoA <=> Very-long-chain 3-oxoacyl-CoA + CO2 + CoA (R10825, EC 2.3.1.199). Catalysed by 3-ketoacyl-CoA synthase: 124646763, 124646818, 124646829, 124647591, 124648243, 124650593, 124653689, 124655532, 124655621, 124655950, 124655958, 124657351, 124657352, 124657446, 124657448, 124665736, 124670202, 124670267, 124672111, 124672975, 124675275, 124681145, 124681261, 124683810, 124683867, 124684721, 124686607, 124688264, 124688626, 124688783, 124688951, 124689912, 124694760, 124695808, 124696879, 124701601, 124701792, 124701829, 124701899, 124702536, 124702627, 124702628, 124705634, 124705702, 124707087.
- Very-long-chain 3-oxoacyl-CoA => Very-long-chain (3R)-3-hydroxyacyl-CoA. Very-long-chain (3R)-3-hydroxyacyl-CoA + NADP+ <=> Very-long-chain 3-oxoacyl-CoA + NADPH + H+ (R10826, EC 1.1.1.330). Catalysed by 17beta-estradiol 17-dehydrogenase / very-long-chain 3-oxoacyl-CoA reductase: 124647350, 124647829, 124647918, 124670795, 124671804, 124678114, 124689279, 124692690, 124695791, 124695800.
- Very-long-chain (3R)-3-hydroxyacyl-CoA => Very-long-chain trans-2,3-dehydroacyl-CoA. Very-long-chain (3R)-3-hydroxyacyl-CoA <=> Very-long-chain trans-2,3-dehydroacyl-CoA + H2O (R10827, EC 4.2.1.134). Catalysed by very-long-chain (3R)-3-hydroxyacyl-CoA dehydratase: 124650367, 124650390, 124661668, 124662183, 124664471, 124668316.
- Very-long-chain trans-2,3-dehydroacyl-CoA => Long-chain acyl-CoA. Very-long-chain acyl-CoA + NADP+ <=> Very-long-chain trans-2,3-dehydroacyl-CoA + NADPH + H+ (R10828, EC 1.3.1.93). Catalysed by very-long-chain enoyl-CoA reductase: 124661298, 124665172.
- Long-chain acyl-CoA => Long-chain fatty acid. Long-chain acyl-CoA + H2O <=> Long-chain fatty acid + CoA (R09450, EC 3.1.2.2). Catalysed by acyl-coenzyme A thioesterase 1/2/4: 124670792, 124676523.

Compounds on the reference map, across all species:
Acetyl-CoA; Acyl-CoA; Malonyl-CoA; Butanoyl-CoA; Palmitoyl-CoA; Fatty acid; Hexadecanoic acid; 3-Oxoacyl-CoA; 2,3-Dehydroacyl-CoA; Long-chain fatty acid; (3S)-3-Hydroxyacyl-CoA; trans-2,3-Dehydroacyl-CoA; Lauroyl-CoA; Octanoyl-CoA; Tetradecanoyl-CoA; Long-chain acyl-CoA; 2-trans-Dodecenoyl-CoA; (S)-3-Hydroxyhexadecanoyl-CoA; 3-Oxopalmitoyl-CoA; (S)-3-Hydroxytetradecanoyl-CoA; 3-Oxotetradecanoyl-CoA; (S)-3-Hydroxydodecanoyl-CoA; 3-Oxododecanoyl-CoA; (S)-Hydroxydecanoyl-CoA; 3-Oxodecanoyl-CoA; (S)-3-Hydroxyoctanoyl-CoA; 3-Oxooctanoyl-CoA; (S)-Hydroxyhexanoyl-CoA; 3-Oxohexanoyl-CoA; Hexanoyl-CoA; trans-Hex-2-enoyl-CoA; trans-Hexadec-2-enoyl-CoA; trans-Tetradec-2-enoyl-CoA; Decanoyl-CoA; trans-Dec-2-enoyl-CoA; trans-Oct-2-enoyl-CoA; Very-long-chain acyl-CoA; Very-long-chain 3-oxoacyl-CoA; Very-long-chain (3R)-3-hydroxyacyl-CoA; Very-long-chain trans-2,3-dehydroacyl-CoA

The pathway described above: Fatty acid elongation - Lolium rigidum (rigid ryegrass)
KEGG pathway lrd00062
Class: Metabolism > Lipid metabolism

Modules complete in this genome:
- Fatty acid elongation in endoplasmic reticulum (M00415)

Related pathways:
- Fatty acid degradation; Cutin, suberine and wax biosynthesis
